Novobiocin biosynthesis - Candidatus Planktophila dulcis
KEGG pathway plak00401
Organism: Candidatus Planktophila dulcis (Prokaryotes > Bacteria > Actinomycetota > Planktophila)
Genes are placed on KEGG's reference pathway by orthology. The organism may not use every step.
Class: Metabolism > Biosynthesis of other secondary metabolites

[Reactions]
L-Tyrosine <=> 3-(4-Hydroxyphenyl)pyruvate. L-Tyrosine + 2-Oxoglutarate <=> 3-(4-Hydroxyphenyl)pyruvate + L-Glutamate (R00734, EC 2.6.1.1, 2.6.1.9). Catalysed by aspartate aminotransferase: A1s21155_05770; histidinol-phosphate aminotransferase: A1s21155_02880.
Prephenate => 3-(4-Hydroxyphenyl)pyruvate. Prephenate + NAD+ <=> 3-(4-Hydroxyphenyl)pyruvate + CO2 + NADH + H+ (R01728, EC 1.3.1.12). Catalysed by prephenate dehydrogenase: A1s21155_03310.
